Bipolaris_sorokiniana_carvefungi (JorgeAEP/JorgeEspejel_MasterThesis): Lysine biosynthesis
Organism: Bipolaris sorokiniana
7 reactions and 6 genes.
The model file names no subsystems; reactions are grouped by the subsystem or pathway that their identifiers have in BiGG, VMH, KEGG or MetaCyc, so a group may be only a fragment of its pathway.

reaction | equation | compartment | EC | gene rule | PMID
N6-(L-1.3-Dicarboxypropyl)-L-lysine:NADP+ oxidoreductase (1.5.1.10) | L-2-aminoadipate 6-semialdehyde + L-glutamate + H+ + NADPH(4-) -> H2O + NADP(3-) + L-saccharopinate | cytosol | 1.5.1.10 | XP_007697349.1 | -
N6-(L-1.3-Dicarboxypropyl)-L-lysine:NAD+ oxidoreductase (L-lysine-forming) (1.5.1.7) | H2O + NAD(1-) + L-saccharopinate -> 2-oxoglutarate + H+ + L-lysinium + NADH(2-) | cytosol | 1.5.1.7 | XP_007701613.1 | -
acetyl-CoA:2-oxoglutarate C-acetyltransferase (thioester-hydrolysing. carboxymethyl forming) (2.3.3.14) | acetyl-CoA(4-) + 2-oxoglutarate + H2O -> coenzyme A(4-) + H+ + (2R)-homocitrate(3-) | cytosol | 2.3.3.14 | XP_007694328.1 | -
L-2-aminoadipate:2-oxoglutarate aminotransferase (2.6.1.39) | 2-oxoadipate(2-) + L-glutamate <-> L-2-aminoadipate(1-) + 2-oxoglutarate | cytosol | 2.6.1.39 | XP_007696993.1 | -
(R)-2-hydroxybutane-1,2,4-tricarboxylate hydro-lyase (4.2.1.114|4.2.1.-) | (2R)-homocitrate(3-) -> but-1-ene-1,2,4-tricarboxylate + H2O | mitochondrion | 4.2.1.114, 4.2.1.- | - | -
Homoisocitrate hydro-lyase (4.2.1.36|4.2.1.114) | but-1-ene-1,2,4-tricarboxylate + H2O -> (-)-homoisocitrate(3-) | mitochondrion | 4.2.1.36, 4.2.1.114 | XP_007705051.1 | -
(1R.2S)-1-hydroxybutane-1.2.4-tricarboxylate:NAD+ oxidoreductase (decarboxylating);homoisocitrate:NAD+ oxidoreductase (decarboxylating) (1.1.1.87|1.1.1.286) | (-)-homoisocitrate(3-) + NAD(1-) <-> 2-oxoadipate(2-) + CO2 + NADH(2-) | mitochondrion | 1.1.1.87, 1.1.1.286 | XP_007698432.1 | -